Prephenate biosynthesis in Cupriavidus basilensis

Class: Metabolic intermediate biosynthesis. Proteins placed by automatic annotation (unreviewed entries).

Sub-pathway: prephenate from chorismate
Step 1 of 1: chorismate mutase (EC 5.4.99.5); prephenate dehydratase (EC 4.2.1.51). Genes: RR42_m0922 (A0A0C4Y5Z5)
  chorismate = prephenate [RHEA:13897]
  prephenate + H(+) = 3-phenylpyruvate + CO2 + H2O [RHEA:21648]
